Gut microbiome atlas model msp_0319: Fatty acid biosynthesis
Organism: unclassified Clostridiales 5 (metagenomic species pangenome msp_0319)
25 reactions.
The model file names no subsystems; reactions are grouped by the subsystem or pathway that their identifiers have in BiGG, VMH, KEGG or MetaCyc, so a group may be only a fragment of its pathway.

reaction | equation | compartment | EC | gene rule | PMID
Acetyl-CoA:carbon-dioxide ligase (ADP-forming) | ATP + Acetyl-CoA + H2CO3 ⇌ ADP + Phosphate + H+ + Malonyl-CoA | cytosol | 6.4.1.2 | - | -
Palmitate:CoA ligase (AMP-forming) | ATP + CoA + H+ + Palmitate → PPi + AMP + Palmitoyl-CoA | cytosol | 6.2.1.3 | - | -
(3R)-3-Hydroxybutanoyl-[acyl-carrier-protein] hydro-lyase | (R)-3-Hydroxybutanoyl-[acyl-carrier protein] ⇌ H2O + But-2-enoyl-[acyl-carrier protein] | cytosol | 4.2.1.58 | - | -
(3R)-3-Hydroxybutanoyl-[acyl-carrier protein]:NADP+ oxidoreductase | NADP + (R)-3-Hydroxybutanoyl-[acyl-carrier protein] ⇌ NADPH + H+ + Acetoacetyl-ACP | cytosol | 1.1.1.100, 2.3.1.85, 2.3.1.86 | - | -
Octanoyl-[acyl-carrier protein]:malonyl-[acyl-carrier-protein] | H+ + Octanoyl-ACP + Malonyl-acyl-carrierprotein- → CO2 + 3-oxodecanoyl-acp + ACP | cytosol | 2.3.1.41, 2.3.1.85, 2.3.1.86, 2.3.1.179, 2.3.1.180 | - | -
(3R)-3-Hydroxydecanoyl-[acyl-carrier-protein]:NADP+ oxidoreductase | NADPH + H+ + 3-oxodecanoyl-acp → NADP + (R)-3-Hydroxydecanoyl-[acyl-carrier protein] | cytosol | 1.1.1.100, 2.3.1.85, 2.3.1.86 | - | -
(3R)-3-Hydroxybutanoyl-[acyl-carrier-protein] hydro-lyase | (R)-3-Hydroxydecanoyl-[acyl-carrier protein] ⇌ H2O + (2E)-Decenoyl-[acp] | cytosol | 2.3.1.85, 2.3.1.86, 4.2.1.58, 4.2.1.60, 4.2.1.61 | - | -
Tetradecanoyl-[acyl-carrier protein]:malonyl-[acyl-carrier-protein] | H+ + Myristoyl-ACP + Malonyl-acyl-carrierprotein- → CO2 + 3-oxohexadecanoyl-acp + ACP | cytosol | 2.3.1.41, 2.3.1.85, 2.3.1.86, 2.3.1.179, 2.3.1.180 | - | -
(3R)-3-Hydroxypalmitoyl-[acyl-carrier-protein]:NADP+ oxidoreductase | NADPH + H+ + 3-oxohexadecanoyl-acp → NADP + R-3-hydroxypalmitoyl-acyl-carrierprotein- | cytosol | 1.1.1.100, 2.3.1.85, 2.3.1.86 | - | -
(3R)-3-Hydroxypalmitoyl-[acyl-carrier-protein] hydro-lyase | R-3-hydroxypalmitoyl-acyl-carrierprotein- ⇌ H2O + (2E)-Hexadecenoyl-[acp] | cytosol | 2.3.1.85, 2.3.1.86, 4.2.1.61 | - | -
dodecanoyl-[acyl-carrier-protein]:malonyl-[acyl-carrier-protein] | H+ + Dodecanoyl-ACP + Malonyl-acyl-carrierprotein- → CO2 + 3-oxotetradecanoyl-acp + ACP | cytosol | 2.3.1.41, 2.3.1.85, 2.3.1.86, 2.3.1.179, 2.3.1.180 | - | -
(3R)-3-Hydroxytetradecanoyl-[acyl-carrier-protein]:NADP+ | NADPH + H+ + 3-oxotetradecanoyl-acp → NADP + HMA | cytosol | 1.1.1.100, 2.3.1.85, 2.3.1.86 | - | -
(3R)-3-Hydroxypalmitoyl-[acyl-carrier-protein] hydro-lyase | HMA ⇌ H2O + (2E)-Tetradecenoyl-[acp] | cytosol | 2.3.1.85, 2.3.1.86, 4.2.1.61 | - | -
butyryl-[acyl-carrier protein]:malonyl-[acyl-carrier-protein] | H+ + Butyryl-ACP + Malonyl-acyl-carrierprotein- → CO2 + 3-Oxohexanoyl-[acp] + ACP | cytosol | 2.3.1.41, 2.3.1.85, 2.3.1.86, 2.3.1.179, 2.3.1.180 | - | -
(3R)-3-Hydroxyhexanoyl-[acyl-carrier-protein]:NADP+ oxidoreductase | NADPH + H+ + 3-Oxohexanoyl-[acp] → NADP + D-3-Hydroxyhexanoyl-[acp] | cytosol | 1.1.1.100, 2.3.1.85, 2.3.1.86 | - | -
(3R)-3-Hydroxybutanoyl-[acyl-carrier-protein] hydro-lyase | D-3-Hydroxyhexanoyl-[acp] ⇌ H2O + (2E)-Hexenoyl-[acp] | cytosol | 2.3.1.85, 2.3.1.86, 4.2.1.58 | - | -
Acyl-[acyl-carrier-protein]:malonyl-[acyl-carrier-protein] | H+ + Malonyl-acyl-carrierprotein- + Acetyl-ACP → CO2 + Acetoacetyl-ACP + ACP | cytosol | 2.3.1.41, 2.3.1.85, 2.3.1.86, 2.3.1.179, 2.3.1.180 | - | -
Decanoyl-[acyl-carrier protein]:malonyl-[acyl-carrier-protein] | H+ + Decanoyl-ACP + Malonyl-acyl-carrierprotein- → CO2 + 3-oxododecanoyl-acp + ACP | cytosol | 2.3.1.41, 2.3.1.85, 2.3.1.86, 2.3.1.179, 2.3.1.180 | - | -
(3R)-3-Hydroxydodecanoyl-[acyl-carrier-protein]:NADP+ oxidoreductase | NADPH + H+ + 3-oxododecanoyl-acp → NADP + D-3-Hydroxydodecanoyl-[acp] | cytosol | 1.1.1.100, 2.3.1.85, 2.3.1.86 | - | -
(3R)-3-Hydroxybutanoyl-[acyl-carrier-protein] hydro-lyase | D-3-Hydroxydodecanoyl-[acp] ⇌ H2O + (2E)-Dodecenoyl-[acp] | cytosol | 2.3.1.85, 2.3.1.86, 4.2.1.58, 4.2.1.60, 4.2.1.61 | - | -
hexanoyl-[acyl-carrier protein]:malonyl-[acyl-carrier-protein] | H+ + Hexanoyl-ACP + Malonyl-acyl-carrierprotein- → CO2 + 3-oxooctanoyl-acp + ACP | cytosol | 2.3.1.41, 2.3.1.85, 2.3.1.86, 2.3.1.179, 2.3.1.180 | - | -
(3R)-3-Hydroxyoctanoyl-[acyl-carrier-protein]:NADP+ oxidoreductase | NADPH + H+ + 3-oxooctanoyl-acp → NADP + (R)-3-Hydroxyoctanoyl-[acyl-carrier protein] | cytosol | 1.1.1.100, 2.3.1.85, 2.3.1.86 | - | -
(3R)-3-Hydroxybutanoyl-[acyl-carrier-protein] hydro-lyase | (R)-3-Hydroxyoctanoyl-[acyl-carrier protein] ⇌ H2O + (2E)-Octenoyl-[acp] | cytosol | 2.3.1.85, 2.3.1.86, 4.2.1.58, 4.2.1.59, 4.2.1.61 | - | -
3oxoacyl-acp reductase (c18:0) | NADPH + H+ + 3-Oxostearoyl-[acp] → NADP + 3-Hydroxystearoyl-[acp] | cytosol | 1.1.1.100 | - | -
3hydroxyacyl-acp dehydratase (c18:0) | H2O + (2E)-Octadecenoyl-[acp] → 3-Hydroxystearoyl-[acp] | cytosol | 4.2.1.- | - | -